Organism: Atta cephalotes. Proteins placed by automatic annotation (unreviewed entries).

Sub-pathway: S-adenosylmethioninamine from S-adenosyl-L-methionine
Step 1 of 1: adenosylmethionine decarboxylase (EC 4.1.1.50). Genes: 105623611 (A0A158NS80)
  S-adenosyl-L-methionine + H(+) = S-adenosyl 3-(methylsulfanyl)propylamine + CO2 [RHEA:15981]

Pathway: S-adenosylmethioninamine biosynthesis (amine and polyamine biosynthesis) in Atta cephalotes.
